L-homocysteine biosynthesis in Auraticoccus monumenti

Class: Amino-acid biosynthesis. Proteins placed by automatic annotation (unreviewed entries).

Sub-pathway: L-homocysteine from S-adenosyl-L-homocysteine
Step 1 of 1: adenosylhomocysteinase (EC 3.13.2.1). Genes: ahcY (SAMN04489747_2192, A0A1G6Z6A2)
  S-adenosyl-L-homocysteine + H2O = L-homocysteine + adenosine [RHEA:21708]
